GDP-L-fucose biosynthesis via de novo pathway in Prevotella vespertina

Class: Nucleotide-sugar biosynthesis. Proteins placed by automatic annotation (unreviewed entries).

Sub-pathway: GDP-L-fucose from GDP-alpha-D-mannose
Step 2 of 2: GDP-L-fucose synthase (EC 1.1.1.271). Genes: fcl (F0475_01550, A0A7C9LU61)
  GDP-beta-L-fucose + NADP(+) = GDP-4-dehydro-alpha-D-rhamnose + NADPH + H(+) [RHEA:18885]
